Iron-sulfur cluster biosynthesis in Malassezia restricta CBS 7877

Class: Cofactor biosynthesis. Proteins placed by automatic annotation (unreviewed entries).

Other members. Genes: isu1 (DNF11_3245, A0A3G2S7X6)
